Chromatin organisation > post-translational histone modification > histone lysine methylation > JmjC group histone demethylase activities > histone demethylase (JMJD6)
Dioscorea dumetorum, MapMan bin assignment (PLAZA 5.0)

Identifier: 12.3.3.8.3
Parent bin: Chromatin organisation > post-translational histone modification > histone lysine methylation > JmjC group histone demethylase activities

Genes assigned to this bin (3):
- DDU049G0039
- DDU376G0026
- DDU456G0015
